Target: KIAA1549L
Organism: Homo sapiens
Evidence: text mining, prediction, high-throughput screens or automatic expansion of pathway diagrams; not curated as such by hand
Identifier: Q6ZVL6
Protein name: UPF0606 protein KIAA1549L

Text-mined or predicted regulation:
1. Transcription factors without a cited paper, each regulates transcription of KIAA1549L: CEBPA, CTCF, E2F1, EGR1, FOXA1, FOXP1, GATA2, GATA3, MITF, RUNX1, STAT1, TFAP2C [PAZAR, DoRothEA confidence D]